One subsystem of EMBL GEMs Tepidimicrobium xylanilyticum DSM 23310, a genome-scale metabolic model of Tepidimicrobium xylanilyticum DSM 23310: 10 reactions and 3 genes.
The model file names no subsystems; reactions are grouped by the subsystem or pathway that their identifiers have in BiGG, VMH, KEGG or MetaCyc, so a group may be only a fragment of its pathway.

- 2-Oxobutanoate + H+ + Pyruvate → (S)-2-Aceto-2-hydroxybutanoate + CO2 in the cytosol. 2-aceto-2-hydroxybutanoate synthase (EC 2.2.1.6), no gene assigned.
- (S)-2-Aceto-2-hydroxybutanoate + H+ + NADPH ⇌ (R)-2,3-Dihydroxy-3-methylpentanoate + NADP+ in the cytosol. Ketol-acid reductoisomerase (2-Acetolactate) (EC 1.1.1.86), no gene assigned.
- (R)-2,3-Dihydroxy-3-methylpentanoate → (S)-3-Methyl-2-oxopentanoate + H2O in the cytosol. Dihydroxy-acid dehydratase (2,3-dihydroxy-3-methylpentanoate) (EC 4.2.1.9), encoded by WP_093749917.1 or WP_093752915.1.
- 2-Oxoglutarate + L-Isoleucine ⇌ (S)-3-Methyl-2-oxopentanoate + L-Glutamate in the cytosol. Isoleucine transaminase (EC 2.6.1.42), encoded by WP_093751501.1.
- 2-Oxoglutarate + L-Leucine ⇌ 4-Methyl-2-oxopentanoate + L-Glutamate in the cytosol. Leucine transaminase (EC 2.6.1.67), encoded by WP_093751501.1.
- 2-Oxoglutarate + L-Valine ⇌ 3-Methyl-2-oxobutanoate + L-Glutamate in the cytosol. Valine transaminase (EC 2.6.1.6), encoded by WP_093751501.1.
- H2O + NAD+ + L-Valine ⇌ 3-Methyl-2-oxobutanoate + H+ + NADH + Ammonium in the cytosol. Valine dehydrogenase (EC 1.4.1.23, 1.4.1.9), no gene assigned.
- H+ + 2 Pyruvate → (S)-2-Acetolactate + CO2 in the cytosol. Acetolactate synthase (EC 2.2.1.6), no gene assigned.
- (R)-2,3-Dihydroxy-3-methylbutanoate + NADP+ ⇌ (S)-2-Acetolactate + H+ + NADPH in the cytosol. Ketol-acid reductoisomerase (2,3-dihydroxy-3-methylbutanoate) (EC 1.1.1.86), no gene assigned.
- (R)-2,3-Dihydroxy-3-methylbutanoate → 3-Methyl-2-oxobutanoate + H2O in the cytosol. Dihydroxy-acid dehydratase (2,3-dihydroxy-3-methylbutanoate) (EC 4.2.1.9), encoded by WP_093749917.1 or WP_093752915.1.

Genes: WP_093749917.1, WP_093752915.1, WP_093751501.1

Subsystem: Valine, leucine, and isoleucine metabolism